(R)-pantothenate biosynthesis in Rubripirellula obstinata

Class: Cofactor biosynthesis. Proteins placed by automatic annotation (unreviewed entries).

Sub-pathway: (R)-pantoate from 3-methyl-2-oxobutanoate
Step 1 of 2: 3-methyl-2-oxobutanoate hydroxymethyltransferase (EC 2.1.2.11). Genes: panB (LF1_09460, A0A5B1CBF0)
  (6R)-5,10-methylene-5,6,7,8-tetrahydrofolate + 3-methyl-2-oxobutanoate + H2O = 2-dehydropantoate + (6S)-5,6,7,8-tetrahydrofolate [RHEA:11824]
Step 2 of 2: 2-dehydropantoate 2-reductase (EC 1.1.1.169). Genes: LF1_49440 (A0A5B1CRV0)
  (R)-pantoate + NADP(+) = 2-dehydropantoate + NADPH + H(+) [RHEA:16233]

Sub-pathway: (R)-pantothenate from (R)-pantoate and beta-alanine
Step 1 of 1: pantoate--beta-alanine ligase (AMP-forming) (EC 6.3.2.1). Genes: panC (LF1_02980, A0A5B1C9H6)
  (R)-pantoate + beta-alanine + ATP = (R)-pantothenate + AMP + diphosphate + H(+) [RHEA:10912]
